DTDP-L-rhamnose biosynthesis in Nocardioides scoriae

Class: Carbohydrate biosynthesis. Proteins placed by automatic annotation (unreviewed entries).

Member: dTDP-4-dehydrorhamnose 3,5-epimerase (EC 5.1.3.13). Genes: SAMN04488570_2229 (A0A1H1TGU1)
  dTDP-4-dehydro-6-deoxy-alpha-D-glucose = dTDP-4-dehydro-beta-L-rhamnose [RHEA:16969]
